Pathway: alpha-Linolenic acid metabolism - Pantoea jilinensis
KEGG pathway pji00592
Organism: Pantoea jilinensis (Prokaryotes > Bacteria > Enterobacteria > Pantoea)
Genes are placed on KEGG's reference pathway by orthology. The organism may not use every step.
Only part of this genome's gene assignments is listed here.
Class: Metabolism > Lipid metabolism

[Reactions]
* 3-Oxo-OPC8-CoA => OPC6-CoA. OPC6-CoA + Acetyl-CoA <=> CoA + 3-Oxo-OPC8-CoA (R07891, EC 2.3.1.16). Catalysed by acetyl-CoA acyltransferase: fadI (KTJ90_05710), fadA (KTJ90_18085).
* 3-Oxo-OPC6-CoA => OPC4-CoA. OPC4-CoA + Acetyl-CoA <=> CoA + 3-Oxo-OPC6-CoA (R07895, EC 2.3.1.16). Catalysed by acetyl-CoA acyltransferase: fadI, fadA.
* 3-Oxo-OPC4-CoA => (+)-7-Isojasmonic acid CoA. (+)-7-Isojasmonic acid CoA + Acetyl-CoA <=> CoA + 3-Oxo-OPC4-CoA (R07899, EC 2.3.1.16). Catalysed by acetyl-CoA acyltransferase: fadI, fadA.
* Phosphatidylcholine => (9Z,12Z,15Z)-Octadecatrienoic acid. Phosphatidylcholine + H2O <=> 1-Acyl-sn-glycero-3-phosphocholine + (9Z,12Z,15Z)-Octadecatrienoic acid (R07859, EC 3.1.1.4). Catalysed by phospholipase A1/A2: pldA (KTJ90_18215).
* Phosphatidylcholine => (9Z,12Z,15Z)-Octadecatrienoic acid. Phosphatidylcholine + H2O <=> 2-Acyl-sn-glycero-3-phosphocholine + (9Z,12Z,15Z)-Octadecatrienoic acid (R07860, EC 3.1.1.32). Catalysed by phospholipase A1/A2: pldA.
